Regulon: LOC104108650 targets
Species: Nicotiana tomentosiformis
Database: PlantRegMap

Genes with the motif in their promoter (1374):
LOC104084542 LOC104084657 LOC104084711 LOC104084738 LOC104084756 LOC104084762 LOC104084767 LOC104084771 LOC104084791 LOC104084855 LOC104084872 LOC104084997 LOC104085032 LOC104085071 LOC104085075 LOC104085077 LOC104085123 LOC104085205 LOC104085258 LOC104085284 LOC104085293 LOC104085304 LOC104085311 LOC104085335 LOC104085388
LOC104085393 LOC104085426 LOC104085448 LOC104085449 LOC104085504 LOC104085516 LOC104085551 LOC104085704 LOC104085705 LOC104085720 LOC104085738 LOC104085770 LOC104085784 LOC104085795 LOC104085925 LOC104085949 LOC104085968 LOC104085974 LOC104086006 LOC104086022 LOC104086029 LOC104086066 LOC104086085 LOC104086142 LOC104086157
LOC104086166 LOC104086206 LOC104086266 LOC104086306 LOC104086322 LOC104086339 LOC104086370 LOC104086420 LOC104086468 LOC104086497 LOC104086503 LOC104086521 LOC104086614 LOC104086667 LOC104086679 LOC104086739 LOC104086762 LOC104086769 LOC104086823 LOC104086827 LOC104086930 LOC104086951 LOC104086965 LOC104087124 LOC104087316
LOC104087385 LOC104087422 LOC104087455 LOC104087544 LOC104087575 LOC104087583 LOC104087585 LOC104087602 LOC104087604 LOC104087660 LOC104087717 LOC104087794 LOC104087840 LOC104087866 LOC104087917 LOC104087963 LOC104088024 LOC104088070 LOC104088071 LOC104088081 LOC104088115 LOC104088132 LOC104088158 LOC104088236 LOC104088250
LOC104088336 LOC104088339 LOC104088360 LOC104088401 LOC104088408 LOC104088430 LOC104088431 LOC104088437 LOC104088440 LOC104088479 LOC104088485 LOC104088548 LOC104088585 LOC104088636 LOC104088642 LOC104088672 LOC104088788 LOC104088802 LOC104088835 LOC104088841 LOC104088894 LOC104088924 LOC104088932 LOC104088990 LOC104089057
LOC104089088 LOC104089129 LOC104089150 LOC104089151 LOC104089161 LOC104089177 LOC104089185 LOC104089199 LOC104089207 LOC104089214 LOC104089237 LOC104089271 LOC104089319 LOC104089350 LOC104089389 LOC104089397 LOC104089427 LOC104089448 LOC104089480 LOC104089500 LOC104089539 LOC104089541 LOC104089547 LOC104089621 LOC104089626
LOC104089644 LOC104089655 LOC104089670 LOC104089712 LOC104089721 LOC104089753 LOC104089764 LOC104089796 LOC104089815 LOC104089828 LOC104089846 LOC104089856 LOC104089860 LOC104089875 LOC104089880 LOC104089889 LOC104089913 LOC104089929 LOC104089932 LOC104089999 LOC104090033 LOC104090048 LOC104090086 LOC104090127 LOC104090139
LOC104090267 LOC104090316 LOC104090394 LOC104090419 LOC104090426 LOC104090438 LOC104090446 LOC104090489 LOC104090499 LOC104090502 LOC104090504 LOC104090547 LOC104090560 LOC104090619 LOC104090659 LOC104090687 LOC104090706 LOC104090723 LOC104090730 LOC104090769 LOC104090786 LOC104090787 LOC104090805 LOC104090827 LOC104090862
LOC104090901 LOC104090905 LOC104090940 LOC104090944 LOC104090981 LOC104090986 LOC104090993 LOC104091007 LOC104091025 LOC104091043 LOC104091071 LOC104091116 LOC104091151 LOC104091244 LOC104091246 LOC104091247 LOC104091297 LOC104091392 LOC104091395 LOC104091406 LOC104091417 LOC104091448 LOC104091468 LOC104091480 LOC104091488
LOC104091493 LOC104091497 LOC104091506 LOC104091518 LOC104091519 LOC104091532 LOC104091538 LOC104091563 LOC104091567 LOC104091569 LOC104091626 LOC104091638 LOC104091639 LOC104091663 LOC104091747 LOC104091761 LOC104091838 LOC104091842 LOC104091859 LOC104091863 LOC104091887 LOC104091896 LOC104091906 LOC104091910 LOC104091919
LOC104091970 LOC104091985 LOC104091987 LOC104092092 LOC104092099 LOC104092102 LOC104092117 LOC104092158 LOC104092192 LOC104092236 LOC104092263 LOC104092319 LOC104092354 LOC104092374 LOC104092389 LOC104092390 LOC104092397 LOC104092420 LOC104092459 LOC104092492 LOC104092511 LOC104092587 LOC104092602 LOC104092617 LOC104092624
LOC104092635 LOC104092643 LOC104092682 LOC104092691 LOC104092697 LOC104092749 LOC104092758 LOC104092788 LOC104092790 LOC104092815 LOC104092850 LOC104092856 LOC104092909 LOC104092913 LOC104092928 LOC104092931 LOC104092932 LOC104092993 LOC104093009 LOC104093023 LOC104093041 LOC104093083 LOC104093118 LOC104093131 LOC104093140
LOC104093164 LOC104093256 LOC104093303 LOC104093318 LOC104093336 LOC104093361 LOC104093364 LOC104093373 LOC104093414 LOC104093436 LOC104093452 LOC104093555 LOC104093562 LOC104093628 LOC104093630 LOC104093653 LOC104093696 LOC104093748 LOC104093757 LOC104093776 LOC104093790 LOC104093791 LOC104093802 LOC104093814 LOC104093838
LOC104093849 LOC104093865 LOC104093927 LOC104094048 LOC104094246 LOC104094308 LOC104094339 LOC104094346 LOC104094376 LOC104094410 LOC104094426 LOC104094443 LOC104094461 LOC104094471 LOC104094494 LOC104094497 LOC104094502 LOC104094553 LOC104094581 LOC104094624 LOC104094630 LOC104094693 LOC104094698 LOC104094752 LOC104094795
LOC104094807 LOC104094809 LOC104094860 LOC104094883 LOC104094897 LOC104094901 LOC104094916 LOC104094922 LOC104094928 LOC104094936 LOC104094988 LOC104095020 LOC104095052 LOC104095077 LOC104095109 LOC104095117 LOC104095122 LOC104095123 LOC104095140 LOC104095158 LOC104095189 LOC104095227 LOC104095290 LOC104095321 LOC104095329
LOC104095358 LOC104095396 LOC104095409 LOC104095547 LOC104095614 LOC104095648 LOC104095668 LOC104095684 LOC104095688 LOC104095709 LOC104095742 LOC104095760 LOC104095797 LOC104095800 LOC104095803 LOC104095812 LOC104095824 LOC104095848 LOC104095861 LOC104095866 LOC104095884 LOC104095905 LOC104095926 LOC104095935 LOC104095941
LOC104095948 LOC104095992 LOC104096054 LOC104096059 LOC104096080 LOC104096091 LOC104096129 LOC104096158 LOC104096161 LOC104096170 LOC104096206 LOC104096228 LOC104096231 LOC104096246 LOC104096253 LOC104096255 LOC104096260 LOC104096274 LOC104096303 LOC104096314 LOC104096326 LOC104096332 LOC104096350 LOC104096512 LOC104096530
LOC104096537 LOC104096553 LOC104096558 LOC104096596 LOC104096683 LOC104096697 LOC104096729 LOC104096744 LOC104096748 LOC104096769 LOC104096819 LOC104096882 LOC104096926 LOC104096941 LOC104096950 LOC104096983 LOC104097123 LOC104097131 LOC104097135 LOC104097235 LOC104097279 LOC104097286 LOC104097308 LOC104097319 LOC104097324
LOC104097334 LOC104097335 LOC104097351 LOC104097379 LOC104097381 LOC104097427 LOC104097449 LOC104097471 LOC104097493 LOC104097524 LOC104097546 LOC104097596 LOC104097615 LOC104097623 LOC104097625 LOC104097644 LOC104097662 LOC104097664 LOC104097669 LOC104097697 LOC104097702 LOC104097803 LOC104097845 LOC104097868 LOC104097919
LOC104097961 LOC104097963 LOC104097991 LOC104098031 LOC104098032 LOC104098054 LOC104098069 LOC104098168 LOC104098208 LOC104098214 LOC104098279 LOC104098360 LOC104098429 LOC104098469 LOC104098485 LOC104098517 LOC104098529 LOC104098607 LOC104098613 LOC104098627 LOC104098639 LOC104098658 LOC104098682 LOC104098690 LOC104098843
LOC104098893 LOC104098897 LOC104098905 LOC104098925 LOC104098964 LOC104098995 LOC104099010 LOC104099030 LOC104099038 LOC104099065 LOC104099131 LOC104099135 LOC104099140 LOC104099190 LOC104099243 LOC104099257 LOC104099296 LOC104099350 LOC104099378 LOC104099396 LOC104099457 LOC104099459 LOC104099473 LOC104099477 LOC104099521
LOC104099558 LOC104099601 LOC104099629 LOC104099669 LOC104099671 LOC104099706 LOC104099717 LOC104099730 LOC104099744 LOC104099749 LOC104099755 LOC104099767 LOC104099771 LOC104099798 LOC104099807 LOC104099849 LOC104099866 LOC104099918 LOC104099920 LOC104099928 LOC104099964 LOC104099968 LOC104099982 LOC104100001 LOC104100035
LOC104100168 LOC104100268 LOC104100289 LOC104100336 LOC104100372 LOC104100393 LOC104100400 LOC104100450 LOC104100458 LOC104100459 LOC104100524 LOC104100570 LOC104100667 LOC104100747 LOC104100751 LOC104100753 LOC104100761 LOC104100766 LOC104100778 LOC104100801 LOC104100815 LOC104100891 LOC104100936 LOC104100941 LOC104100991
LOC104101177 LOC104101181 LOC104101187 LOC104101190 LOC104101215 LOC104101218 LOC104101241 LOC104101248 LOC104101264 LOC104101345 LOC104101381 LOC104101406 LOC104101416 LOC104101430 LOC104101437 LOC104101458 LOC104101493 LOC104101495 LOC104101502 LOC104101568 LOC104101593 LOC104101602 LOC104101604 LOC104101606 LOC104101626
LOC104101627 LOC104101699 LOC104101705 LOC104101721 LOC104101820 LOC104101844 LOC104101847 LOC104101871 LOC104101901 LOC104101944 LOC104102006 LOC104102043 LOC104102071 LOC104102074 LOC104102217 LOC104102238 LOC104102258 LOC104102312 LOC104102335 LOC104102432 LOC104102472 LOC104102481 LOC104102515 LOC104102522 LOC104102527
LOC104102540 LOC104102558 LOC104102619 LOC104102644 LOC104102706 LOC104102707 LOC104102811 LOC104102821 LOC104102848 LOC104102858 LOC104102864 LOC104102896 LOC104102906 LOC104102919 LOC104102934 LOC104102982 LOC104102983 LOC104102991 LOC104103007 LOC104103044 LOC104103147 LOC104103156 LOC104103161 LOC104103162 LOC104103219
LOC104103251 LOC104103280 LOC104103298 LOC104103299 LOC104103331 LOC104103391 LOC104103479 LOC104103483 LOC104103486 LOC104103506 LOC104103524 LOC104103527 LOC104103532 LOC104103573 LOC104103684 LOC104103853 LOC104103854 LOC104103871 LOC104103877 LOC104103893 LOC104103907 LOC104103989 LOC104103993 LOC104104001 LOC104104024
LOC104104088 LOC104104096 LOC104104102 LOC104104149 LOC104104161 LOC104104181 LOC104104192 LOC104104200 LOC104104207 LOC104104220 LOC104104238 LOC104104251 LOC104104306 LOC104104361 LOC104104416 LOC104104435 LOC104104467 LOC104104551 LOC104104615 LOC104104650 LOC104104671 LOC104104675 LOC104104682 LOC104104684 LOC104104697
LOC104104699 LOC104104711 LOC104104768 LOC104104769 LOC104104823 LOC104104827 LOC104104846 LOC104104900 LOC104104949 LOC104105134 LOC104105186 LOC104105191 LOC104105220 LOC104105234 LOC104105241 LOC104105246 LOC104105259 LOC104105260 LOC104105326 LOC104105377 LOC104105400 LOC104105416 LOC104105456 LOC104105458 LOC104105481
LOC104105508 LOC104105542 LOC104105552 LOC104105597 LOC104105622 LOC104105623 LOC104105626 LOC104105633 LOC104105644 LOC104105651 LOC104105653 LOC104105972 LOC104105976 LOC104105977 LOC104105992 LOC104106025 LOC104106048 LOC104106059 LOC104106092 LOC104106099 LOC104106125 LOC104106149 LOC104106151 LOC104106162 LOC104106207
LOC104106216 LOC104106243 LOC104106260 LOC104106326 LOC104106334 LOC104106342 LOC104106343 LOC104106348 LOC104106358 LOC104106386 LOC104106433 LOC104106478 LOC104106487 LOC104106515 LOC104106529 LOC104106544 LOC104106612 LOC104106732 LOC104106785 LOC104106807 LOC104106875 LOC104106892 LOC104106907 LOC104106908 LOC104106913
LOC104106917 LOC104106928 LOC104106934 LOC104106964 LOC104106973 LOC104107076 LOC104107109 LOC104107143 LOC104107289 LOC104107291 LOC104107308 LOC104107322 LOC104107325 LOC104107385 LOC104107391 LOC104107405 LOC104107422 LOC104107465 LOC104107471 LOC104107491 LOC104107496 LOC104107521 LOC104107524 LOC104107547 LOC104107559
LOC104107561 LOC104107574 LOC104107638 LOC104107648 LOC104107655 LOC104107656 LOC104107671 LOC104107716 LOC104107735 LOC104107748 LOC104107760 LOC104107765 LOC104107811 LOC104107830 LOC104107869 LOC104107904 LOC104107973 LOC104107996 LOC104108003 LOC104108030 LOC104108064 LOC104108070 LOC104108087 LOC104108088 LOC104108099
LOC104108123 LOC104108180 LOC104108203 LOC104108326 LOC104108433 LOC104108451 LOC104108473 LOC104108504 LOC104108526 LOC104108641 LOC104108668 LOC104108694 LOC104108702 LOC104108851 LOC104108862 LOC104108894 LOC104108928 LOC104108964 LOC104108972 LOC104108985 LOC104109077 LOC104109105 LOC104109112 LOC104109119 LOC104109120
LOC104109152 LOC104109299 LOC104109301 LOC104109413 LOC104109452 LOC104109475 LOC104109486 LOC104109504 LOC104109505 LOC104109540 LOC104109551 LOC104109644 LOC104109686 LOC104109710 LOC104109738 LOC104109741 LOC104109749 LOC104109765 LOC104109826 LOC104109856 LOC104109863 LOC104109891 LOC104109981 LOC104109986 LOC104110062
LOC104110156 LOC104110221 LOC104110232 LOC104110266 LOC104110326 LOC104110339 LOC104110364 LOC104110372 LOC104110380 LOC104110443 LOC104110464 LOC104110468 LOC104110494 LOC104110513 LOC104110522 LOC104110643 LOC104110662 LOC104110717 LOC104110721 LOC104110726 LOC104110743 LOC104110785 LOC104110796 LOC104110800 LOC104110817
LOC104110830 LOC104110840 LOC104110861 LOC104110870 LOC104110914 LOC104110946 LOC104110953 LOC104110991 LOC104111062 LOC104111122 LOC104111162 LOC104111211 LOC104111229 LOC104111247 LOC104111253 LOC104111273 LOC104111288 LOC104111321 LOC104111337 LOC104111347 LOC104111406 LOC104111432 LOC104111451 LOC104111483 LOC104111506
LOC104111528 LOC104111542 LOC104111615 LOC104111624 LOC104111631 LOC104111703 LOC104111713 LOC104111719 LOC104111744 LOC104111745 LOC104111756 LOC104111815 LOC104111843 LOC104111942 LOC104111971 LOC104111982 LOC104111989 LOC104112006 LOC104112022 LOC104112072 LOC104112094 LOC104112178 LOC104112180 LOC104112188 LOC104112214
LOC104112225 LOC104112246 LOC104112253 LOC104112271 LOC104112381 LOC104112409 LOC104112449 LOC104112452 LOC104112453 LOC104112465 LOC104112471 LOC104112508 LOC104112530 LOC104112533 LOC104112553 LOC104112579 LOC104112593 LOC104112597 LOC104112615 LOC104112649 LOC104112654 LOC104112662 LOC104112676 LOC104112730 LOC104112772
LOC104112799 LOC104112835 LOC104112861 LOC104112883 LOC104112894 LOC104112948 LOC104112954 LOC104112958 LOC104112963 LOC104112978 LOC104113008 LOC104113010 LOC104113026 LOC104113050 LOC104113064 LOC104113071 LOC104113124 LOC104113126 LOC104113135 LOC104113145 LOC104113160 LOC104113164 LOC104113172 LOC104113181 LOC104113194
LOC104113199 LOC104113242 LOC104113298 LOC104113300 LOC104113309 LOC104113392 LOC104113394 LOC104113467 LOC104113493 LOC104113494 LOC104113609 LOC104113614 LOC104113654 LOC104113661 LOC104113713 LOC104113749 LOC104113750 LOC104113805 LOC104113815 LOC104113821 LOC104113862 LOC104113926 LOC104113933 LOC104113936 LOC104113947
LOC104113950 LOC104113956 LOC104113960 LOC104113966 LOC104113967 LOC104113976 LOC104114000 LOC104114013 LOC104114024 LOC104114040 LOC104114093 LOC104114107 LOC104114176 LOC104114186 LOC104114214 LOC104114218 LOC104114294 LOC104114303 LOC104114312 LOC104114320 LOC104114322 LOC104114339 LOC104114372 LOC104114433 LOC104114445
LOC104114462 LOC104114465 LOC104114478 LOC104114484 LOC104114515 LOC104114543 LOC104114553 LOC104114612 LOC104114613 LOC104114619 LOC104114627 LOC104114648 LOC104114695 LOC104114722 LOC104114770 LOC104114774 LOC104114780 LOC104114786 LOC104114796 LOC104114835 LOC104114840 LOC104114842 LOC104114898 LOC104114923 LOC104114927
LOC104114976 LOC104115017 LOC104115026 LOC104115041 LOC104115060 LOC104115071 LOC104115078 LOC104115088 LOC104115162 LOC104115170 LOC104115187 LOC104115198 LOC104115219 LOC104115249 LOC104115263 LOC104115294 LOC104115300 LOC104115303 LOC104115328 LOC104115350 LOC104115373 LOC104115377 LOC104115423 LOC104115427 LOC104115434
LOC104115642 LOC104115646 LOC104115678 LOC104115709 LOC104115745 LOC104115755 LOC104115758 LOC104115774 LOC104115864 LOC104115877 LOC104115897 LOC104115939 LOC104115946 LOC104115962 LOC104115989 LOC104116029 LOC104116046 LOC104116093 LOC104116131 LOC104116151 LOC104116157 LOC104116161 LOC104116230 LOC104116237 LOC104116260
LOC104116263 LOC104116302 LOC104116312 LOC104116340 LOC104116407 LOC104116408 LOC104116431 LOC104116447 LOC104116473 LOC104116474 LOC104116479 LOC104116503 LOC104116506 LOC104116512 LOC104116531 LOC104116573 LOC104116601 LOC104116635 LOC104116636 LOC104116648 LOC104116673 LOC104116677 LOC104116683 LOC104116733 LOC104116742
LOC104116744 LOC104116751 LOC104116782 LOC104116783 LOC104116817 LOC104116829 LOC104116858 LOC104116881 LOC104116895 LOC104116939 LOC104116947 LOC104116968 LOC104116977 LOC104117025 LOC104117031 LOC104117064 LOC104117084 LOC104117094 LOC104117095 LOC104117104 LOC104117171 LOC104117197 LOC104117210 LOC104117260 LOC104117281
LOC104117348 LOC104117391 LOC104117422 LOC104117455 LOC104117470 LOC104117496 LOC104117552 LOC104117555 LOC104117556 LOC104117595 LOC104117605 LOC104117620 LOC104117621 LOC104117629 LOC104117665 LOC104117689 LOC104117702 LOC104117706 LOC104117709 LOC104117711 LOC104117716 LOC104117736 LOC104117772 LOC104117788 LOC104117793
LOC104117850 LOC104117857 LOC104117867 LOC104117920 LOC104117926 LOC104117950 LOC104117977 LOC104118075 LOC104118093 LOC104118114 LOC104118137 LOC104118151 LOC104118157 LOC104118176 LOC104118186 LOC104118208 LOC104118211 LOC104118295 LOC104118297 LOC104118308 LOC104118310 LOC104118328 LOC104118333 LOC104118337 LOC104118383
LOC104118405 LOC104118442 LOC104118470 LOC104118477 LOC104118539 LOC104118547 LOC104118551 LOC104118571 LOC104118608 LOC104118634 LOC104118681 LOC104118741 LOC104118745 LOC104118796 LOC104118798 LOC104118808 LOC104118825 LOC104118840 LOC104118843 LOC104118847 LOC104118848 LOC104118867 LOC104118896 LOC104118903 LOC104118938
LOC104118955 LOC104118965 LOC104118981 LOC104119010 LOC104119090 LOC104119106 LOC104119123 LOC104119133 LOC104119152 LOC104119189 LOC104119256 LOC104119272 LOC104119312 LOC104119327 LOC104119329 LOC104119335 LOC104119343 LOC104119353 LOC104119394 LOC104119396 LOC104119441 LOC104119457 LOC104119468 LOC104119496 LOC104119514
LOC104119617 LOC104119635 LOC104119687 LOC104119704 LOC104119799 LOC104119813 LOC104119820 LOC104119835 LOC104119840 LOC104119850 LOC104119891 LOC104119892 LOC104119953 LOC104119955 LOC104119961 LOC104119982 LOC104120020 LOC104120055 LOC104120086 LOC104120092 LOC104120096 LOC104120134 LOC104120142 LOC104120150 LOC104120171
LOC104120195 LOC104120198 LOC104120260 LOC104120263 LOC104120264 LOC104120306 LOC104120309 LOC104120317 LOC104120349 LOC104120359 LOC104120383 LOC104120405 LOC104120432 LOC104120444 LOC104120479 LOC104120484 LOC104120491 LOC104120509 LOC104120560 LOC104120583 LOC104120641 LOC104120681 LOC104120682 LOC104120685 LOC104120706
LOC104120717 LOC104120732 LOC104120783 LOC104120799 LOC104120806 LOC104120819 LOC104120830 LOC104120837 LOC104120838 LOC104120845 LOC104120877 LOC104120888 LOC104120953 LOC104120969 LOC104121066 LOC104121078 LOC104121094 LOC104121162 LOC104121166 LOC104121179 LOC104121208 LOC104121232 LOC104121282 LOC104121313 LOC104121331
LOC104121339 LOC104121359 LOC104121378 LOC104121449 LOC104121454 LOC104121507 LOC104121557 LOC104121574 LOC104121595 LOC104121618 LOC104121627 LOC104121631 LOC104121652 ndhG TRNAG-GCC TRNAK-UUU TRNAM-CAU TRNAQ-UUG TRNAR-UCG TRNAT-AGU TRNAT-UGU TRNAV-AAC TRNAW-CCA trnL
